# Solute transport > carrier-mediated transport (part 1 of 2)

Organism: Manihot esculenta
Source: MapMan bin assignment (MapMan store resource 540)

Solute transport > carrier-mediated transport > DMT superfamily (146):
- manes.02g191000
- LOC110605870 (GDP-mannose transporter GONST5)
- LOC110605878 (probable magnesium transporter NIPA4)
- LOC110615730 (probable purine permease 11)
- manes.s079400
- LOC110609295 (protein WALLS ARE THIN 1)
- LOC110614367 (WAT1-related protein At5g40240)
- LOC110609521 (CMP-sialic acid transporter 1)
- LOC110619205 (WAT1-related protein At5g07050)
- LOC110628910 (CMP-sialic acid transporter 3)
- LOC110618767 (WAT1-related protein At2g39510)
- LOC110599751 (solute carrier family 35 member F5)
- LOC110601315 (UDP-rhamnose/UDP-galactose transporter 2)
- LOC110618132 (GDP-fucose transporter 1)
- LOC110610629 (thiamine-repressible mitochondrial transport protein THI74)
- LOC110610719 (probable magnesium transporter NIPA2)
- LOC110609216 (protein CLT1, chloroplastic)
- LOC110607112 (UDP-xylose transporter 3)
- LOC110601121 (phosphoenolpyruvate/phosphate translocator 2, chloroplastic)
- LOC110624394 (purine permease 3)
- LOC110626923 (CMP-sialic acid transporter 2)
- LOC110616161 (WAT1-related protein At3g28050)
- LOC110613273 (UDP-xylose transporter 1)
- LOC110625087 (WAT1-related protein At2g39510)
- LOC110606059 (UDP-rhamnose/UDP-galactose transporter 6)
- LOC110630762 (WAT1-related protein At4g28040)
- LOC110619035 (WAT1-related protein At1g25270-like)
- LOC110630040 (UDP-rhamnose/UDP-galactose transporter 6)
- LOC110630290 (thiamine-repressible mitochondrial transport protein THI74)
- LOC110620526 (WAT1-related protein At5g07050)
- LOC110600091 (phosphoenolpyruvate/phosphate translocator 1, chloroplastic)
- LOC110606061 (protein CLT2, chloroplastic)
- LOC110610086 (UDP-galactose/UDP-glucose transporter 4)
- LOC110614586 (triose phosphate/phosphate translocator, chloroplastic)
- LOC110625244 (WAT1-related protein At1g25270)
- LOC110619979 (UDP-URONIC ACID TRANSPORTER 1)
- LOC110605398 (purine permease 3)
- LOC110616001 (UDP-galactose/UDP-glucose transporter 2)
- LOC110611465 (GDP-mannose transporter GONST1)
- LOC110610249 (UDP-rhamnose/UDP-galactose transporter 2)
- LOC110600013 (WAT1-related protein At5g40240)
- LOC110617887 (ureide permease 2)
- LOC110600833 (glucose-6-phosphate/phosphate translocator 1, chloroplastic)
- LOC110630100 (probable magnesium transporter NIPA6)
- LOC110624658 (WAT1-related protein At3g30340)
- LOC110629356 (GDP-mannose transporter GONST3)
- LOC110610338 (probable magnesium transporter NIPA9)
- LOC110620859 (xylulose 5-phosphate/phosphate translocator, chloroplastic)
- manes.01g165600
- LOC110609403 (UDP-xylose transporter 3)
- LOC110624936 (ureide permease 1)
- LOC110605580 (WAT1-related protein At5g40240)
- manes.02g148200
- LOC110605245 (WAT1-related protein At5g45370)
- LOC110616009 (UDP-galactose/UDP-glucose transporter 3)
- LOC110620534 (WAT1-related protein At1g09380)
- LOC110611938 (probable sugar phosphate/phosphate translocator At5g25400)
- LOC110604266 (triose phosphate/phosphate translocator, chloroplastic)
- LOC110615974 (UDP-rhamnose/UDP-galactose transporter 2)
- LOC110619270 (UDP-galactose/UDP-glucose transporter 2)
- LOC110624625 (WAT1-related protein At1g25270)
- LOC110606559 (purine permease 3)
- LOC110608515 (WAT1-related protein At5g47470)
- LOC110604527 (probable purine permease 10)
- LOC110630374 (WAT1-related protein At1g43650)
- manes.s086600
- manes.07g069800
- LOC110601995 (probable purine permease 10)
- LOC110619209 (WAT1-related protein At1g25270)
- LOC110616367 (WAT1-related protein At1g70260)
- LOC110614130 (WAT1-related protein At3g18200)
- LOC110627699 (GDP-mannose transporter GONST3)
- LOC110611469 (glucose-6-phosphate/phosphate translocator 1, chloroplastic)
- LOC122724899 (probable sugar phosphate/phosphate translocator At3g11320)
- LOC110618768 (WAT1-related protein At2g39510)
- LOC110604536 (WAT1-related protein At5g40240)
- LOC110618540 (probable magnesium transporter NIPA4)
- LOC110629700 (WAT1-related protein At5g64700)
- LOC110619726 (WAT1-related protein At1g25270)
- LOC110611079 (probable sugar phosphate/phosphate translocator At1g48230)
- LOC110606346 (WAT1-related protein At4g08300)
- manes.10g037000
- LOC110612197 (UDP-N-acetylglucosamine transporter UGNT1)
- LOC110617059 (UDP-N-acetylglucosamine transporter UGNT1)
- LOC110614964 (UDP-galactose/UDP-glucose transporter 3)
- LOC110628528 (UDP-rhamnose/UDP-galactose transporter 6)
- LOC110612280 (probable purine permease 4)
- LOC110627422 (WAT1-related protein At5g64700)
- LOC110607065 (WAT1-related protein At4g08290)
- LOC110616319 (protein WALLS ARE THIN 1)
- LOC110629897 (WAT1-related protein At5g47470)
- LOC110624395 (purine permease 3)
- LOC110615847 (CMP-sialic acid transporter 1)
- LOC110600340 (probable magnesium transporter NIPA6)
- LOC110621893 (WAT1-related protein At1g09380)
- LOC110625092 (probable magnesium transporter NIPA4)
- LOC110617928 (phosphoenolpyruvate/phosphate translocator 1, chloroplastic)
- LOC110603920 (uncharacterized vacuolar membrane protein YML018C)
- LOC110622771 (WAT1-related protein At5g40210)
- LOC110619108 (WAT1-related protein At1g43650)
- LOC110613740 (probable magnesium transporter NIPA6)
- manes.13g041300
- LOC110604038 (probable sugar phosphate/phosphate translocator At5g25400)
- LOC110601391 (WAT1-related protein At4g19185)
- LOC110611485 (UDP-galactose/UDP-glucose transporter 7)
- LOC110600372 (WAT1-related protein At4g28040)
- LOC110626069 (WAT1-related protein At5g07050)
- LOC110625868 (UDP-galactose/UDP-glucose transporter 5B)
- LOC110600299 (WAT1-related protein At3g02690, chloroplastic)
- LOC122724052 (probable sugar phosphate/phosphate translocator At3g11320)
- LOC110603524 (probable purine permease 4)
- LOC110628535 (UDP-N-acetylglucosamine transporter ROCK1)
- LOC110605383 (glucose-6-phosphate/phosphate translocator 2, chloroplastic)
- LOC110609997 (GDP-mannose transporter GONST2)
- LOC110605815 (CMP-sialic acid transporter 4)
- LOC110631297 (GDP-fucose transporter 1)
- manes.05g089400
- LOC110605129 (triose phosphate/phosphate translocator TPT, chloroplastic)
- LOC110604224 (glucose-6-phosphate/phosphate translocator 2, chloroplastic)
- LOC110620832 (WAT1-related protein At2g37460)
- LOC110601500 (WAT1-related protein At5g40240)
- LOC110615135 (WAT1-related protein At3g28050)
- LOC110626748 (UDP-xylose transporter 1)
- LOC110612425 (WAT1-related protein At5g07050)
- LOC110606419 (WAT1-related protein At1g43650)
- LOC110613046 (WAT1-related protein At5g07050)
- LOC110617638 (probable purine permease 5)
- LOC110605754 (WAT1-related protein At4g08300)
- LOC110609472 (UDP-rhamnose/UDP-galactose transporter 5)
- LOC110626757 (solute carrier family 35 member F1)
- LOC110610372 (uncharacterized vacuolar membrane protein YML018C)
- manes.10g102800
- LOC110603874 (uncharacterized LOC110603874)
- LOC110606537 (protein WALLS ARE THIN 1)
- LOC110601352 (WAT1-related protein At3g28050)
- LOC110625857 (probable magnesium transporter NIPA8)
- LOC110630418 (CMP-sialic acid transporter 3)
- LOC110628320 (probable sugar phosphate/phosphate translocator At1g12500)
- LOC110609861 (WAT1-related protein At1g43650)
- LOC110621993 (WAT1-related protein At3g28050)
- LOC110604737 (probable purine permease 11)
- LOC110609423 (UDP-galactose transporter 1)
- LOC110605116 (WAT1-related protein At3g28050)
- LOC110606112 (CMP-sialic acid transporter 2)
- LOC110604526 (probable purine permease 10)
- LOC110613108 (probable magnesium transporter NIPA8)

Solute transport > carrier-mediated transport > OPT family (22):
- LOC110604538 (oligopeptide transporter 7)
- LOC110605101 (probable metal-nicotianamine transporter YSL7)
- LOC110624795 (oligopeptide transporter 4)
- LOC110604745 (oligopeptide transporter 7)
- LOC110625607 (oligopeptide transporter 6)
- LOC110626387 (probable metal-nicotianamine transporter YSL6)
- LOC110610614 (oligopeptide transporter 1)
- LOC110626550 (metal-nicotianamine transporter YSL1)
- LOC110613240 (probable metal-nicotianamine transporter YSL7)
- LOC122721284 (metal-nicotianamine transporter YSL3-like)
- manes.18g057600
- LOC110616020 (probable metal-nicotianamine transporter YSL7)
- LOC110601772 (oligopeptide transporter 1)
- LOC110620004 (oligopeptide transporter 1)
- LOC110619594 (oligopeptide transporter 4)
- manes.s098200
- LOC110623029 (oligopeptide transporter 3)
- LOC110609732 (metal-nicotianamine transporter YSL1)
- LOC110612215 (probable metal-nicotianamine transporter YSL6)
- LOC110607056 (oligopeptide transporter 2)
- LOC110625664 (metal-nicotianamine transporter YSL3)
- LOC110621362 (oligopeptide transporter 3)

Solute transport > carrier-mediated transport > ZIP family (17):
- LOC110601765 (IAA-alanine resistance protein 1)
- LOC110604168 (zinc transporter 5)
- LOC110604181 (zinc transporter 4, chloroplastic)
- LOC110604183 (zinc transporter 1)
- LOC110604280 (zinc transporter 1)
- LOC110606974 (zinc transporter 6, chloroplastic)
- LOC110611173 (zinc transporter 11)
- LOC110611201 (zinc transporter 1)
- LOC110612372 (zinc transporter 1)
- LOC110617544 (zinc transporter 2)
- LOC110617616 (zinc transporter ZTP29)
- LOC110619717 (zinc transporter 1)
- LOC110620949 (putative zinc transporter At3g08650)
- LOC110623006 (putative zinc transporter At3g08650)
- LOC110623682 (zinc transporter 8)
- manes.17g089500
- manes.s009200

Solute transport > carrier-mediated transport > VIT family (9):
LOC110627903, LOC110615574, manes.s076600, LOC110606629, manes.02g117500, LOC110627049, LOC110608749, LOC110604992, LOC110601336

Solute transport > carrier-mediated transport > solute transporter (MTCC) (82):
LOC110612722 LOC110600950 LOC110610394 LOC110631397 LOC110618406 LOC110620307 LOC110601430 LOC110623707 LOC110604113 LOC110631017 LOC110603733 LOC110630411 LOC110603657 LOC110599951 LOC110606069 LOC110612895 manes.08g121300 LOC110618844 LOC110629816 LOC110609964 LOC110605282 LOC110618084 LOC110600183 LOC110621980 LOC110627337
LOC110606536 LOC110621169 LOC110625746 LOC110627026 LOC110624723 LOC110614788 LOC110626878 LOC110621977 LOC110614479 manes.15g182000 LOC110613743 LOC110621600 LOC110610246 LOC110601884 LOC110618234 LOC110624121 LOC110624507 LOC110616071 LOC110624864 LOC110611936 LOC110611755 LOC110611329 LOC110618283 LOC110605564 LOC110603048
LOC110605773 manes.10g101600 LOC110621184 LOC110601719 LOC110628692 LOC110625158 LOC110619251 LOC110615578 LOC110614750 LOC110627914 LOC110617553 LOC110616190 LOC110618408 LOC110602385 LOC110621280 LOC110606706 LOC110604198 LOC110609947 LOC110603604 LOC110618108 LOC110618116 LOC110599975 LOC110610063 LOC110612217 LOC110606003
LOC110624544 LOC110609245 LOC110606738 LOC110626922 LOC110613088 LOC110627376 LOC110624396

Solute transport > carrier-mediated transport > maltose transporter (MEX) (2):
LOC110623586, LOC110621127

Solute transport > carrier-mediated transport > anion channel / anion:proton antiporter (CLC) (9):
- LOC110600085 (putative chloride channel-like protein CLC-g)
- LOC110601205 (chloride channel protein CLC-b)
- LOC110601838 (chloride channel protein CLC-d)
- LOC110602310 (chloride channel protein CLC-e)
- LOC110604388 (chloride channel protein CLC-b)
- LOC110615213 (chloride channel protein CLC-f)
- LOC110617300 (putative chloride channel-like protein CLC-g)
- LOC110617992 (chloride channel protein CLC-f)
- LOC110625044 (chloride channel protein CLC-c)

Solute transport > carrier-mediated transport > nucleoside transporter (ENT) (6):
- LOC110602911 (equilibrative nucleotide transporter 3)
- LOC110617218 (equilibrative nucleotide transporter 8)
- LOC110628512 (equilibrative nucleotide transporter 1)
- LOC110629581 (equilibrative nucleotide transporter 3)
- LOC110629582 (equilibrative nucleotide transporter 3)
- manes.14g133400

Solute transport > carrier-mediated transport > phosphate transporter (PHT2) (1):
- LOC110628186 (inorganic phosphate transporter 2-1, chloroplastic)

Solute transport > carrier-mediated transport > glycerate:glycolate transporter (PLGG1) (1):
LOC110604493

Solute transport > carrier-mediated transport > potassium/sodium cation transporter (HKT) (2):
LOC110620616 LOC110624626

Solute transport > carrier-mediated transport > MFS superfamily (237):
LOC110620858, manes.11g061600, LOC110602760, LOC110609688, LOC110616593, LOC110631324, LOC110601260, LOC110605560, LOC110621793, LOC110616757, LOC110612421, LOC110628170, LOC110626330, LOC110606135, LOC110619289, LOC110608598, LOC110606307, LOC110604263, LOC110611112, LOC110606345, LOC110603574, LOC110612420, LOC110620575, LOC110620576, LOC110614758,
LOC110630213, LOC110601164, LOC110631088, LOC110620630, LOC110610840, manes.11g150000, LOC122724913, LOC110603511, LOC110609893, LOC110630230, LOC122721257, LOC110622215, LOC110610978, LOC110601342, LOC110624388, LOC110605899, LOC110618171, LOC110621510, LOC110618107, manes.10g078300, LOC110630440, LOC110604712, LOC110628139, LOC110622277, manes.08g012000,
LOC110610585, LOC110602347, LOC110624670, LOC110626350, LOC110625750, LOC110613589, LOC110601921, LOC110616590, LOC110612330, LOC110622654, LOC110627753, LOC110625939, manes.09g001900, LOC110602370, LOC110618589, manes.s108700, manes.03g156700, LOC110623244, LOC110623916, LOC110626563, LOC110628325, LOC110624635, LOC110612919, LOC110605977, LOC110607155,
manes.09g001800, LOC110611341, LOC110621475, LOC110609544, LOC110605418, manes.01g191000, manes.05g022400, LOC110621901, LOC110623619, LOC110619234, LOC110615121, LOC110613161, LOC110600356, LOC110615742, LOC110625641, manes.15g123900, LOC110614495, LOC110610109, LOC110600814, LOC110605484, LOC110629606, manes.s096800, manes.06g043800, LOC110608715, LOC110623041,
LOC110605604, LOC110629630, LOC110600455, LOC110621074, LOC110602121, LOC110626356, LOC110615592, LOC110608635, LOC110601074, LOC110618162, LOC110615899, LOC110608576, LOC110603108, manes.08g129100, LOC110621792, LOC110618258, LOC110605272, LOC110623778, LOC110618164, LOC110604976, LOC110606507, LOC110619475, LOC110615634, LOC110605513, LOC110615858

Identifier: 24.2
Parent bin: Solute transport
Child terms with annotated genes: Solute transport > carrier-mediated transport > DMT superfamily (146); Solute transport > carrier-mediated transport > OPT family (22); Solute transport > carrier-mediated transport > ZIP family (17); Solute transport > carrier-mediated transport > VIT family (9); Solute transport > carrier-mediated transport > solute transporter (MTCC) (82); Solute transport > carrier-mediated transport > maltose transporter (MEX) (2); Solute transport > carrier-mediated transport > anion channel / anion:proton antiporter (CLC) (9); Solute transport > carrier-mediated transport > nucleoside transporter (ENT) (6); Solute transport > carrier-mediated transport > phosphate transporter (PHT2) (1); Solute transport > carrier-mediated transport > glycerate:glycolate transporter (PLGG1) (1); Solute transport > carrier-mediated transport > potassium/sodium cation transporter (HKT) (2); Solute transport > carrier-mediated transport > MFS superfamily (237); Solute transport > carrier-mediated transport > manganese/calcium cation transporter (BICAT) (4); Solute transport > carrier-mediated transport > fatty acid transporter (FAX) (4); Solute transport > carrier-mediated transport > MPC pyruvate carrier complex (5); Solute transport > carrier-mediated transport > plastidial nitrite transporter (NITR2) (1); Solute transport > carrier-mediated transport > plastidial iron permease (PIC1) (2); Solute transport > carrier-mediated transport > choline transporter (CHER/CTL1) (2); Solute transport > carrier-mediated transport > APC superfamily (180); Solute transport > carrier-mediated transport > MOP superfamily (71); Solute transport > carrier-mediated transport > BART superfamily (27); Solute transport > carrier-mediated transport > TOC superfamily (41); Solute transport > carrier-mediated transport > IT superfamily (17); Solute transport > carrier-mediated transport > CPA superfamily (41); Solute transport > carrier-mediated transport > CDF superfamily (34)
